A KEGG organism pathway
Organism: Xanthomonas euroxanthea (Prokaryotes > Bacteria > other Gammaproteobacteria > Xanthomonas)
Genes are placed on KEGG's reference pathway by orthology. The organism may not use every step.
Only part of this genome's gene assignments is listed here.

Reaction sequence 1 (genes listed for only part of it):
1. Nitrate => Nitrite. Reaction R00791 or R00794 or R00796 or R00798.
2. Nitrite => Ammonia. Ammonia + 3 NAD+ + 2 H2O <=> Nitrite + 3 NADH + 3 H+ (R00787, EC 1.7.1.4). Catalysed by nitrite reductase [NAD(P)H] small subunit: nirD (XSP_002129); nitrite reductase [NAD(P)H] large subunit: XSP_002128. Alternatively: Ammonia + 3 NADP+ + 2 H2O <=> Nitrite + 3 NADPH + 3 H+ (R00789, EC 1.7.1.4). Catalysed by nitrite reductase [NAD(P)H] small subunit: nirD; nitrite reductase [NAD(P)H] large subunit: XSP_002128.

Further reactions:
Ammonia => L-Glutamine. ATP + L-Glutamate + Ammonia <=> ADP + Orthophosphate + L-Glutamine (R00253, EC 6.3.1.2). Catalysed by glutamine synthetase: glnA (XSP_000205), XSP_002462, XSP_002464.
L-Glutamate <=> Ammonia. L-Glutamate + NAD+ + H2O <=> 2-Oxoglutarate + Ammonia + NADH + H+ (R00243, EC 1.4.1.2). Catalysed by glutamate dehydrogenase: XSP_002482.
L-Glutamate <=> Ammonia. L-Glutamate + NADP+ + H2O <=> 2-Oxoglutarate + Ammonia + NADPH + H+ (R00248, EC 1.4.1.13). Catalysed by glutamate synthase (NADPH) large chain: gltB (XSP_000033).
L-Glutamine => L-Glutamate. 2 L-Glutamate + NADP+ <=> L-Glutamine + 2-Oxoglutarate + NADPH + H+ (R00114, EC 1.4.1.13). Catalysed by glutamate synthase (NADPH) large chain: gltB.
CO2 => HCO3-. HCO3- + H+ <=> CO2 + H2O (R10092, EC 4.2.1.1). Catalysed by carbonic anhydrase: XSP_001648.

Other genes on the map:
XSP_002127: NarK/NasA family nitrate transporter [K02575]

The pathway described above: Nitrogen metabolism - Xanthomonas euroxanthea
KEGG pathway xeu00910
Class: Metabolism > Energy metabolism

Modules complete in this genome:
Assimilatory nitrate reduction, nitrate => ammonia (M00531)
